5-methoxycarbonylmethyl-2-thiouridine-tRNA biosynthesis in Trichodelitschia bisporula

Class: tRNA modification. Proteins placed by automatic annotation (unreviewed entries).

Member: molybdopterin synthase sulfurtransferase (EC 2.8.1.11); molybdopterin-synthase adenylyltransferase (EC 2.7.7.80). Genes: uba4 (EJ06DRAFT_508143, A0A6G1I1B0)
  [molybdopterin-synthase sulfur-carrier protein]-C-terminal Gly-Gly-AMP + S-sulfanyl-L-cysteinyl-[cysteine desulfurase] + AH2 = [molybdopterin-synthase sulfur-carrier protein]-C-terminal-Gly-aminoethanethioate + L-cysteinyl-[cysteine desulfurase] + A + AMP + 2 H(+) [RHEA:48612]
  [molybdopterin-synthase sulfur-carrier protein]-C-terminal Gly-Gly + ATP + H(+) = [molybdopterin-synthase sulfur-carrier protein]-C-terminal Gly-Gly-AMP + diphosphate [RHEA:43616]
Member: tRNA carboxymethyluridine synthase (EC 2.3.1.311). Genes: EJ06DRAFT_504317 (A0A6G1I951)
  uridine(34) in tRNA + acetyl-CoA + S-adenosyl-L-methionine + H2O = 5-(carboxymethyl)uridine(34) in tRNA + 5'-deoxyadenosine + L-methionine + CoA + 2 H(+) [RHEA:61020]
Other members. Genes: EJ06DRAFT_533975 (A0A6G1HLI0), EJ06DRAFT_551266 (A0A6G1HN09), EJ06DRAFT_143197 (A0A6G1HPD4), URM1 (EJ06DRAFT_498296, A0A6G1HPZ2), NCS2 (EJ06DRAFT_83968, A0A6G1HRC4), EJ06DRAFT_80937 (A0A6G1HTH5), NCS6 (EJ06DRAFT_530104, A0A6G1HYY6)
